Organism: Bos taurus

Receptors in cell-cell communication lists:
- SPN: listed by ConnectomeDB2025; inferred from the human pair; PMID 11238599

Ligand: SIGLEC1